Organism: Gymnopus androsaceus JB14. Proteins placed by automatic annotation (unreviewed entries).

Sub-pathway: 2-hydroxy-3-oxobutyl phosphate from D-ribulose 5-phosphate
Step 1 of 1: 3,4-dihydroxy-2-butanone-4-phosphate synthase (EC 4.1.99.12). Genes: BT96DRAFT_924247 (A0A6A4H7H6)
  D-ribulose 5-phosphate = (2S)-2-hydroxy-3-oxobutyl phosphate + formate + H(+) [RHEA:18457]

Sub-pathway: riboflavin from 2-hydroxy-3-oxobutyl phosphate and 5-amino-6-(D-ribitylamino)uracil
Step 1 of 2: 6,7-dimethyl-8-ribityllumazine synthase (EC 2.5.1.78). Genes: BT96DRAFT_966248 (A0A6A4HHK1)
  (2S)-2-hydroxy-3-oxobutyl phosphate + 5-amino-6-(D-ribitylamino)uracil = 6,7-dimethyl-8-(1-D-ribityl)lumazine + phosphate + 2 H2O + H(+) [RHEA:26152]

Not placed at a step:
Other members. Genes: BT96DRAFT_972070 (A0A6A4I6U6)

Pathway: riboflavin biosynthesis (cofactor biosynthesis) in Gymnopus androsaceus JB14.
